Phospholipid biosynthesis in Opitutae bacterium ISCC 51

Genome GCA_014529665.2 (Verrucomicrobiota); 5 of 8 orthologous groups present.

- PlsC, 1-acyl-sn-glycerol-3-phosphate acyltransferase (COG0204; EC 2.3.1.51): F7C95_01185 (QXD24550.1, 723 aa), F7C95_12600 (QXD22779.1, 266 aa), F7C95_17420 (QXD23680.1, 612 aa)
  a 1-acyl-sn-glycero-3-phosphate + an acyl-CoA = a 1,2-diacyl-sn-glycero-3-phosphate + CoA
- Cls, Phosphatidylserine/phosphatidylglycerophosphate/cardiolipin synthase (COG1502; EC 2.7.8.8): F7C95_02135 (QXD24722.1, 517 aa), F7C95_18865 (QXD23948.1, 474 aa)
  a CDP-1,2-diacyl-sn-glycerol + L-serine = a 1,2-diacyl-sn-glycero-3-phospho-L-serine + CMP + H(+)
- Psd, Phosphatidylserine decarboxylase (COG0688; EC 4.1.1.65): F7C95_01865 (QXD24677.1, 300 aa)
  a 1,2-diacyl-sn-glycero-3-phospho-L-serine + H(+) = a 1,2-diacyl-sn-glycero-3-phosphoethanolamine + CO2
- PgsA, Phosphatidylglycerophosphate synthase (COG0558; EC 2.7.8.5): F7C95_03505 (QXD24978.1, 203 aa)
  a CDP-1,2-diacyl-sn-glycerol + sn-glycerol 3-phosphate = a 1,2-diacyl-sn-glycero-3-phospho-(1'-sn-glycero-3'-phosphate) + CMP + H(+)
- PgpA, Phosphatidylglycerophosphatase A (COG1267; EC 3.1.3.27): F7C95_03510 (QXD24979.1, 177 aa)
  a 1,2-diacyl-sn-glycero-3-phospho-(1'-sn-glycero-3'-phosphate) + H2O = a 1,2-diacyl-sn-glycero-3-phospho-(1'-sn-glycerol) + phosphate
Not found in this genome: PlsB (COG2937), CdsA (COG0575), PgpB (COG0671)
